Glycerolipid metabolism in Ruegeria mobilis F1926
Subsystem of EMBL GEMs Ruegeria mobilis F1926, a genome-scale metabolic model of Ruegeria mobilis F1926. It holds 3 reactions and 5 genes.
The model file names no subsystems; reactions are grouped by the subsystem or pathway that their identifiers have in BiGG, VMH, KEGG or MetaCyc, so a group may be only a fragment of its pathway.

1. Alcohol dehydrogenase  glycerol  NADP (ALCD19y), EC 1.1.1.72
   D-Glyceraldehyde + H+ + NADPH => Glycerol + NADP+  (cytosol)
   Genes: K529_RS00930 or K529_RS02920

2. Dihydroxyacetone kinase (DHAK), EC 2.7.1.29
   ATP + Dihydroxyacetone => ADP + Dihydroxyacetone phosphate + H+  (cytosol)
   Genes: K529_RS19170

3. D-Glyceraldehyde dehydrogenase (GLYALDDr), EC 1.2.1.3
   D-Glyceraldehyde + H2O + NAD+ => (R)-Glycerate + 2 H+ + NADH  (cytosol)
   Genes: adh or K529_RS19970